L-threonine degradation via oxydo-reductase pathway in Shewanella maritima

Class: Amino-acid degradation. Proteins placed by automatic annotation (unreviewed entries).

Sub-pathway: glycine from L-threonine
Step 1 of 2: L-threonine 3-dehydrogenase (EC 1.1.1.103). Genes: tdh (EXU30_10905, A0A411PHS5)
  L-threonine + NAD(+) = (2S)-2-amino-3-oxobutanoate + NADH + H(+) [RHEA:13161]
Step 2 of 2: glycine C-acetyltransferase (EC 2.3.1.29). Genes: kbl (EXU30_10910, A0A411PI21)
  glycine + acetyl-CoA = (2S)-2-amino-3-oxobutanoate + CoA [RHEA:20736]
